Lipoic acid metabolism - Halorientalis pallida MBLA0170
KEGG pathway hpal00785
Organism: Halorientalis pallida MBLA0170
Projected from a reference pathway through KEGG orthologs, so not all of it need apply to this organism.
Only part of this genome's gene assignments is listed here.
Class: Metabolism > Metabolism of cofactors and vitamins

## Reactions
Enzyme N6-(dihydrolipoyl)lysine <=> Enzyme N6-(lipoyl)lysine. Enzyme N6-(dihydrolipoyl)lysine + NAD+ <=> Enzyme N6-(lipoyl)lysine + NADH + H+ (R07618, EC 1.8.1.4). Catalysed by dihydrolipoyl dehydrogenase: lpdA (ACOZ4N_16265).
Dihydrolipoylprotein <=> Lipoylprotein. Dihydrolipoylprotein + NAD+ <=> Lipoylprotein + NADH + H+ (R03815, EC 1.8.1.4). Catalysed by dihydrolipoyl dehydrogenase: lpdA.
